AGORA2 Herbaspirillum huttiense AU6965 10 3: Biotin metabolism
Organism: Herbaspirillum huttiense AU6965 10 3
5 reactions and 10 genes.
Reactions are grouped by the subsystem they have in other AGORA2 strains.

1. 8-amino-7-oxononanoate synthase (AOXSr), EC 2.3.1.47
   L-alanine + H+ + Pimeloyl-CoA <=> 8-Amino-7-oxononanoate + CO2 + CoA  (cytoplasm)
   Genes: Herbaspirillum_huttiense_AU6965_10_3__.RAST.CDS.4614

2. adenosylmethionine-8-amino-7-oxononanoate transaminase (AMAOTr), EC 2.6.1.62
   8-Amino-7-oxononanoate + S-Adenosyl-L-methionine <=> S-Adenosyl-4-methylthio-2-oxobutanoate + 7,8-Diaminononanoate  (cytoplasm)
   Genes: Herbaspirillum_huttiense_AU6965_10_3__.RAST.CDS.4613 or Herbaspirillum_huttiense_AU6965_10_3__.RAST.CDS.3748

3. dethiobiotin synthase (DBTS), EC 6.3.3.3
   ATP + CO2 + 7,8-Diaminononanoate => ADP + Dethiobiotin + 3 H+ + phosphate  (cytoplasm)
   Genes: Herbaspirillum_huttiense_AU6965_10_3__.RAST.CDS.4612

4. Biotin synthase (BTS4), EC 2.8.1.6
   S-Adenosyl-L-methionine + Dethiobiotin + Sulfur => Biotin + 5-Deoxyadenosine + H+ + L-methionine  (cytoplasm)
   Genes: Herbaspirillum_huttiense_AU6965_10_3__.RAST.CDS.4616

5. biotin-carboxyl-carrier-protein:carbon-dioxide ligase (ADP-forming) (BTNCLi)
   Holocarboxylase (biotin covalent bound to Lys residue of apoC) + ATP + Bicarbonate => ADP + Carboxybiotin-carboxyl-carrier protein + H+ + phosphate  (cytoplasm)
   Genes: (Herbaspirillum_huttiense_AU6965_10_3__.RAST.CDS.5213 or Herbaspirillum_huttiense_AU6965_10_3__.RAST.CDS.2974) and unknown gene and (Herbaspirillum_huttiense_AU6965_10_3__.RAST.CDS.5212 or Herbaspirillum_huttiense_AU6965_10_3__.RAST.CDS.2975 or Herbaspirillum_huttiense_AU6965_10_3__.RAST.CDS.1976) and unknown gene

Genes: Herbaspirillum_huttiense_AU6965_10_3__.RAST.CDS.4613, Herbaspirillum_huttiense_AU6965_10_3__.RAST.CDS.3748, Herbaspirillum_huttiense_AU6965_10_3__.RAST.CDS.4614, Herbaspirillum_huttiense_AU6965_10_3__.RAST.CDS.5213, Herbaspirillum_huttiense_AU6965_10_3__.RAST.CDS.2974, Herbaspirillum_huttiense_AU6965_10_3__.RAST.CDS.5212, Herbaspirillum_huttiense_AU6965_10_3__.RAST.CDS.2975, Herbaspirillum_huttiense_AU6965_10_3__.RAST.CDS.1976, Herbaspirillum_huttiense_AU6965_10_3__.RAST.CDS.4616, Herbaspirillum_huttiense_AU6965_10_3__.RAST.CDS.4612